Organism: Marinomonas rhizomae. Proteins placed by automatic annotation (unreviewed entries).

Member: chorismate lyase (EC 4.1.3.40). Genes: ubiC (DFP80_102237, A0A366JFJ7)
  chorismate = 4-hydroxybenzoate + pyruvate [RHEA:16505]
Member: 4-hydroxybenzoate polyprenyltransferase (EC 2.5.1.39). Genes: ubiA (DFP80_102236, A0A366JFP4)
  all-trans-octaprenyl diphosphate + 4-hydroxybenzoate = 4-hydroxy-3-(all-trans-octaprenyl)benzoate + diphosphate [RHEA:27782]
Member: 2-methoxy-6-polyprenyl-1,4-benzoquinol methylase (EC 2.1.1.201); demethylmenaquinone methyltransferase (EC 2.1.1.163). Genes: ubiE (DFP80_11011, A0A366J1V4)
  a 2-methoxy-6-(all-trans-polyprenyl)benzene-1,4-diol + S-adenosyl-L-methionine = a 5-methoxy-2-methyl-3-(all-trans-polyprenyl)benzene-1,4-diol + S-adenosyl-L-homocysteine + H(+) [RHEA:28286]
  a 2-demethylmenaquinol + S-adenosyl-L-methionine = a menaquinol + S-adenosyl-L-homocysteine + H(+) [RHEA:42640]
Member: 3-demethylubiquinol 3-O-methyltransferase (EC 2.1.1.64); 2-polyprenyl-6-hydroxyphenol methylase (EC 2.1.1.222). Genes: ubiG (DFP80_10453, A0A366JCK3)
  a 3-demethylubiquinol + S-adenosyl-L-methionine = a ubiquinol + S-adenosyl-L-homocysteine + H(+) [RHEA:44380]
  a 3-(all-trans-polyprenyl)benzene-1,2-diol + S-adenosyl-L-methionine = a 2-methoxy-6-(all-trans-polyprenyl)phenol + S-adenosyl-L-homocysteine + H(+) [RHEA:31411]
Member: 3-demethoxyubiquinol 3-hydroxylase (EC 1.14.99.60). Genes: coq7 (DFP80_10616, A0A366J8K9)
  a 5-methoxy-2-methyl-3-(all-trans-polyprenyl)benzene-1,4-diol + AH2 + O2 = a 3-demethylubiquinol + A + H2O [RHEA:50908]
Other members. Genes: ubiJ (DFP80_12023, A0A366IUP0), DFP80_11240 (A0A366J142), ubiB (DFP80_11012, A0A366J279), ubiK (DFP80_107185, A0A366J841)

Pathway: ubiquinone biosynthesis (cofactor biosynthesis) in Marinomonas rhizomae.
